One subsystem of AGORA2 Ruminococcus sp SR1 5, a genome-scale metabolic model of Ruminococcus sp SR1 5, version 2.01: 7 reactions and 6 genes.

1. inositol 2 dehydrogenase, EC 1.1.1.18
   myo-inositol + Nicotinamide adenine dinucleotide => 2-Inosose + proton + Nicotinamide adenine dinucleotide - reduced  (cytosol)
   Genes: 657323.3.peg.1383

2. 2-Inosose dehydratase, EC 4.2.1.44
   2-Inosose => D-2,3-Diketo 4-deoxy-epi-inositol + Water  (cytosol)
   Genes: 657323.3.peg.2143

3. D-2,3-Diketo 4-deoxy-epi-inositol dehydratase, EC 3.7.1
   D-2,3-Diketo 4-deoxy-epi-inositol + Water => 2-deoxy-5-keto-D-gluconic acid + proton  (cytosol)
   Genes: 657323.3.peg.1434

4. 5-deoxy-glucuronate isomerase (EC 5.3.1.-), EC 5.3.1.30
   5-Deoxy glucuronic acid <=> 2-deoxy-5-keto-D-gluconic acid  (cytosol)
   Genes: 657323.3.peg.1435

5. 2-Deoxy-5-Keto-D-gluconate kinase, EC 2.7.1.92
   ATP + 2-deoxy-5-keto-D-gluconic acid => ADP + 6-phosphonato-5-dehydro-2-deoxy-D-gluconate(3-) + proton  (cytosol)
   Genes: 657323.3.peg.1433 and 657323.3.peg.1435

6. 2-Deoxy-5-keto-D-gluconate 6-phosphate aldolase, EC 4.1.2.29
   6-phosphonato-5-dehydro-2-deoxy-D-gluconate(3-) => Dihydroxyacetone phosphate + 3-oxopropanoate  (cytosol)
   Genes: 657323.3.peg.2145

7. D-2,3-Dikety 4-deoxy-epi-inisitol dehydratase, EC 3.7.1.22
   D-2,3-Diketo 4-deoxy-epi-inositol + Water => 5-Deoxy glucuronic acid + proton  (cytosol)
   Genes: 657323.3.peg.1434

Subsystem: Inositol phosphate metabolism